Malonyl-CoA biosynthesis in Neobacillus massiliamazoniensis

Class: Lipid metabolism. Proteins placed by automatic annotation (unreviewed entries).

Sub-pathway: malonyl-CoA from acetyl-CoA
Step 1 of 1: biotin carboxylase (EC 6.3.4.14). Genes: accC_1 (BN000_02932, A0A0U1NYA5), accC_2 (BN000_04071, A0A0U1P1G1)
  N(6)-biotinyl-L-lysyl-[protein] + hydrogencarbonate + ATP = N(6)-carboxybiotinyl-L-lysyl-[protein] + ADP + phosphate + H(+) [RHEA:13501]
Step 1 of 1: acetyl-CoA carboxytransferase (EC 2.1.3.15). Genes: accA (BN000_04406, A0A0U1P258), accD (BN000_04407, A0A0U1P2B3)
  N(6)-carboxybiotinyl-L-lysyl-[protein] + acetyl-CoA = N(6)-biotinyl-L-lysyl-[protein] + malonyl-CoA [RHEA:54728]
